Tyrosine metabolism in Lentihominibacter hominis
Subsystem of 2763645.3 (emmamglass/ProbioticsAndWomensHealth), a genome-scale metabolic model of Lentihominibacter hominis. It holds 3 reactions and 2 genes.
The model file names no subsystems; reactions are grouped by the subsystem or pathway that their identifiers have in BiGG, VMH, KEGG or MetaCyc, so a group may be only a fragment of its pathway.
The model names genes by KEGG entries, such as fcl:A4G17_04940. These are probably homologs, not this organism's own genes.

reaction | equation | compartment | EC | gene rule | PMID
rxn02363_c: 3-Hydroxyphenylacetate,NADH:oxygen oxidoreductase (3-hydroxylating) | 3-Hydroxyphenylacetate + NADH + O2 + H+ => Homoprotocatechuate + H2O + NAD | cytosol | 1.14.13.3, 1.14.14.9 | fcl:A4G17_04940 | -
rxn01945_c: 4-hydroxyphenylacetate,NADH:oxygen oxidoreductase (3-hydroxylating) | 4-Hydroxyphenylacetate + NADH + O2 + H+ => Homoprotocatechuate + H2O + NAD | cytosol | 1.14.13.3, 1.14.14.9 | fcl:A4G17_04940 | -
rxn38318_c: 3,4-Dihydroxyphenylglycolaldehyde Reductase | 3,4-Dihydroxymandelaldehyde + NADH + H+ <=> 3,4-Dihydroxyphenylethyleneglycol + NAD | cytosol | 1.1.1.1 | ddl:Desdi_0679 | -